A KEGG organism pathway
Organism: Coniophora puteana (Eukaryotes > Fungi > Basidiomycetes > Agaricomycetes)
Derived from the reference map by orthology, which does not show that the pathway is active here.

## Reaction sequence 1 (genes listed for only part of it)
1) Propanoyl-CoA <=> Propenoyl-CoA. Propanoyl-CoA + Oxygen <=> Propenoyl-CoA + Hydrogen peroxide (R12356, EC 1.3.3.6). Catalysed by acyl-CoA oxidase: CONPUDRAFT_130286, CONPUDRAFT_137955, CONPUDRAFT_111710.
2) Propenoyl-CoA <=> 3-Hydroxypropionyl-CoA. 3-Hydroxypropionyl-CoA <=> Propenoyl-CoA + H2O (R03045, EC 4.2.1.17, 4.2.1.-). Catalysed by enoyl-CoA hydratase: CONPUDRAFT_135940; multifunctional beta-oxidation protein: CONPUDRAFT_99772.
3) 3-Hydroxypropionyl-CoA => 3-Hydroxypropanoate. 3-Hydroxypropanoate + CoA <=> 3-Hydroxypropionyl-CoA + H2O (R03158, EC 3.1.2.4). Catalysed by 3-hydroxyisobutyryl-CoA hydrolase: CONPUDRAFT_162180.
4) 3-Hydroxypropanoate <=> 3-Oxopropanoate. Reaction R01608. No gene is listed for this step.
5) 3-Oxopropanoate => Acetyl-CoA. 3-Oxopropanoate + CoA + NAD+ <=> Acetyl-CoA + CO2 + NADH + H+ (R00705, EC 1.2.1.18, 1.2.1.27). Catalysed by malonate-semialdehyde dehydrogenase (acetylating) / methylmalonate-semialdehyde dehydrogenase: CONPUDRAFT_148901. Alternatively: 3-Oxopropanoate + CoA + NADP+ <=> Acetyl-CoA + CO2 + NADPH + H+ (R00706, EC 1.2.1.18). Catalysed by malonate-semialdehyde dehydrogenase (acetylating) / methylmalonate-semialdehyde dehydrogenase: CONPUDRAFT_148901.

## Further reactions
  2-Methylcitrate => (Z)-But-2-ene-1,2,3-tricarboxylate. 2-Methylcitrate <=> (Z)-But-2-ene-1,2,3-tricarboxylate + H2O (R04424, EC 4.2.1.79). Catalysed by 2-methylcitrate dehydratase: CONPUDRAFT_81230.
  Propanoyl-CoA <=> Propionyladenylate. Propionyladenylate + CoA <=> AMP + Propanoyl-CoA (R00926, EC 6.2.1.1). Catalysed by acetyl-CoA synthetase: CONPUDRAFT_57994.
  Propionyladenylate <=> Propanoate. ATP + Propanoate <=> Diphosphate + Propionyladenylate (R01354, EC 6.2.1.1). Catalysed by acetyl-CoA synthetase: CONPUDRAFT_57994.
  Thiamin diphosphate + 2-Oxobutanoate => 2-(alpha-Hydroxypropyl)thiamine diphosphate. 2-Oxobutanoate + Thiamin diphosphate <=> 2-(alpha-Hydroxypropyl)thiamine diphosphate + CO2 (R10996, EC 1.2.4.4). Catalysed by 2-oxoisovalerate dehydrogenase E1 component subunit beta: CONPUDRAFT_47743.
  2-(alpha-Hydroxypropyl)thiamine diphosphate + Enzyme N6-(lipoyl)lysine <=> Enzyme N6-(S-propyldihydrolipoyl)lysine + Thiamin diphosphate (R10997, EC 1.2.4.4). Catalysed by 2-oxoisovalerate dehydrogenase E1 component subunit beta: CONPUDRAFT_47743.
  Enzyme N6-(S-propyldihydrolipoyl)lysine => Enzyme N6-(dihydrolipoyl)lysine + Propanoyl-CoA. Propanoyl-CoA + Enzyme N6-(dihydrolipoyl)lysine <=> CoA + Enzyme N6-(S-propyldihydrolipoyl)lysine (R10998, EC 2.3.1.168). Catalysed by 2-oxoisovalerate dehydrogenase E2 component (dihydrolipoyl transacylase): CONPUDRAFT_133657.
  Enzyme N6-(dihydrolipoyl)lysine => Enzyme N6-(lipoyl)lysine. Enzyme N6-(dihydrolipoyl)lysine + NAD+ <=> Enzyme N6-(lipoyl)lysine + NADH + H+ (R07618, EC 1.8.1.4). Catalysed by dihydrolipoyl dehydrogenase: CONPUDRAFT_93349.
  beta-Alanine <=> 3-Oxopropanoate. beta-Alanine + 2-Oxoglutarate <=> 3-Oxopropanoate + L-Glutamate (R00908, EC 2.6.1.19). Catalysed by 4-aminobutyrate aminotransferase: CONPUDRAFT_51658.
  Acetyl-CoA => Malonyl-CoA. ATP + Acetyl-CoA + HCO3- <=> ADP + Orthophosphate + Malonyl-CoA (R00742, EC 6.4.1.2). Catalysed by acetyl-CoA carboxylase / biotin carboxylase 1: CONPUDRAFT_83548.
  (S)-Methylmalonate semialdehyde => Propanoyl-CoA. (S)-Methylmalonate semialdehyde + CoA + NAD+ <=> Propanoyl-CoA + CO2 + NADH + H+ (R00935, EC 1.2.1.27). Catalysed by malonate-semialdehyde dehydrogenase (acetylating) / methylmalonate-semialdehyde dehydrogenase: CONPUDRAFT_148901.
  Succinate <=> Succinyl-CoA. GTP + Succinate + CoA <=> GDP + Orthophosphate + Succinyl-CoA (R00432, EC 6.2.1.4). Catalysed by succinyl-CoA synthetase alpha subunit: CONPUDRAFT_86747; succinyl-CoA synthetase beta subunit: CONPUDRAFT_78780.

The pathway described above: Propanoate metabolism - Coniophora puteana
KEGG pathway cput00640
Class: Metabolism > Carbohydrate metabolism
